Phytohormone action > signalling peptides > NCRP (non-cysteine-rich-peptide) category > DVL/ROT-peptide activity
Gossypium hirsutum, MapMan bin assignment (PLAZA 5.0)

Identifier: 11.10.1.6
Parent bin: Phytohormone action > signalling peptides > NCRP (non-cysteine-rich-peptide) category
Child terms with annotated genes: Phytohormone action > signalling peptides > NCRP (non-cysteine-rich-peptide) category > DVL/ROT-peptide activity > DVL/RTFL-precursor polypeptide (57)

Phytohormone action > signalling peptides > NCRP (non-cysteine-rich-peptide) category > DVL/ROT-peptide activity > DVL/RTFL-precursor polypeptide (57):
Gohir.A02G028800, Gohir.A04G072400, Gohir.A05G021200, Gohir.A05G093900, Gohir.A05G142400, Gohir.A05G170700, Gohir.A05G293900, Gohir.A05G348600, Gohir.A05G411700, Gohir.A06G142100, Gohir.A07G168701, Gohir.A08G069550, Gohir.A09G046900, Gohir.A09G147800, Gohir.A10G049600, Gohir.A10G114871, Gohir.A10G203600, Gohir.A10G220900, Gohir.A11G006950, Gohir.A11G098533, Gohir.A11G121301, Gohir.A11G324200, Gohir.A12G006000, Gohir.A12G170400, Gohir.A13G018500,
Gohir.A13G053100, Gohir.A13G196900, Gohir.A13G227216, Gohir.D02G036500, Gohir.D04G004300, Gohir.D04G063900, Gohir.D04G111000, Gohir.D05G022600, Gohir.D05G094400, Gohir.D05G144700, Gohir.D05G173750, Gohir.D05G294600, Gohir.D06G147900, Gohir.D07G004000, Gohir.D07G179500, Gohir.D08G077866, Gohir.D09G047400, Gohir.D09G143600, Gohir.D10G050300, Gohir.D10G152401, Gohir.D10G211700, Gohir.D10G233100, Gohir.D11G006050, Gohir.D11G103133, Gohir.D11G126400,
Gohir.D11G343300, Gohir.D12G005500, Gohir.D12G173600, Gohir.D13G019500, Gohir.D13G069701, Gohir.D13G202200, Gohir.D13G232500
